L-histidine degradation into L-glutamate in Ciconia maguari

Class: Amino-acid degradation. Proteins placed by automatic annotation (unreviewed entries).

Sub-pathway: N-formimidoyl-L-glutamate from L-histidine
Step 1 of 3: histidine ammonia-lyase (EC 4.3.1.3). Genes: Hal (CICMAG_R07447, A0A7L0AJA6)
  L-histidine = trans-urocanate + NH4(+) [RHEA:21232]
Step 3 of 3: imidazolonepropionase (EC 3.5.2.7). Genes: Amdhd1 (CICMAG_R10534, A0A7L0AJJ1)
  4-imidazolone-5-propanoate + H2O = N-formimidoyl-L-glutamate [RHEA:23660]

Not placed at a step:
Other members. Genes: Ftcd (CICMAG_R09184, A0A7L0B895)
